Organism: Georhizobium profundi. Proteins placed by automatic annotation (unreviewed entries).

Member: apolipoprotein N-acyltransferase (EC 2.3.1.269). Genes: lnt (D5400_00270, A0A3Q8XL55), lnt (D5400_00875, A0A3Q8XMH2)
  N-terminal S-1,2-diacyl-sn-glyceryl-L-cysteinyl-[lipoprotein] + a glycerophospholipid = N-acyl-S-1,2-diacyl-sn-glyceryl-L-cysteinyl-[lipoprotein] + a 2-acyl-sn-glycero-3-phospholipid + H(+) [RHEA:48228]

Pathway: lipoprotein biosynthesis (N-acyl transfer) (protein modification) in Georhizobium profundi.
